Organism: Bacterioplanes sanyensis. Proteins placed by automatic annotation (unreviewed entries).

Member: glycine hydroxymethyltransferase (EC 2.1.2.1). Genes: glyA (CHH28_19140, A0A222FPD0)
  (6R)-5,10-methylene-5,6,7,8-tetrahydrofolate + glycine + H2O = (6S)-5,6,7,8-tetrahydrofolate + L-serine [RHEA:15481]
Member: methylenetetrahydrofolate reductase (NADH) (EC 1.5.1.54); methylenetetrahydrofolate reductase [NAD(P)H] (EC 1.5.1.20). Genes: metF (CHH28_05575, A0A222FGJ5)
  (6S)-5-methyl-5,6,7,8-tetrahydrofolate + NAD(+) = (6R)-5,10-methylene-5,6,7,8-tetrahydrofolate + NADH + H(+) [RHEA:19821]
Member: methylenetetrahydrofolate dehydrogenase (NADP(+)) (EC 1.5.1.5); methenyltetrahydrofolate cyclohydrolase (EC 3.5.4.9). Genes: folD (CHH28_14005, A0A222FLR7)
  (6R)-5,10-methylene-5,6,7,8-tetrahydrofolate + NADP(+) = (6R)-5,10-methenyltetrahydrofolate + NADPH [RHEA:22812]
  (6R)-5,10-methenyltetrahydrofolate + H2O = (6R)-10-formyltetrahydrofolate + H(+) [RHEA:23700]

Pathway: tetrahydrofolate interconversion (one-carbon metabolism) in Bacterioplanes sanyensis.
